XMP biosynthesis via de novo pathway in Marinobacterium stanieri

Class: Purine metabolism. Proteins placed by automatic annotation (unreviewed entries).

Sub-pathway: XMP from IMP
Step 1 of 1: IMP dehydrogenase (EC 1.1.1.205). Genes: guaB (SAMN05421647_101309, A0A1N6NGM0)
  IMP + NAD(+) + H2O = XMP + NADH + H(+) [RHEA:11708]
